Organism: Lacipirellula parvula. Proteins placed by automatic annotation (unreviewed entries).

Member: ribonucleoside-diphosphate reductase (EC 1.17.4.1). Genes: PLANPX_0630 (A0A5K7X2Y6), PLANPX_0631 (A0A5K7XD45)
  a 2'-deoxyribonucleoside 5'-diphosphate + [thioredoxin]-disulfide + H2O = a ribonucleoside 5'-diphosphate + [thioredoxin]-dithiol [RHEA:23252]

Pathway: DNA replication (genetic information processing) in Lacipirellula parvula.
